Burkholderia gladioli MAFF301064
================================

Carbohydrate-active enzymes of this genome, by CAZy family (locus or protein name [GenBank protein]).
Taxonomy ID: 28095
Lineage: cellular organisms; Bacteria; Pseudomonadati; Pseudomonadota; Betaproteobacteria; Burkholderiales; Burkholderiaceae; Burkholderia
Glycoside Hydrolases (GH) in 66 proteins; GlycosylTransferases (GT) in 77 proteins; Polysaccharide Lyases (PL) in 4 proteins; Carbohydrate Esterases (CE) in 7 proteins; Auxiliary Activitys (AA) in 1 proteins; Carbohydrate-Binding Modules (CBM) in 18 proteins

GH2 (1): BglaM1064_54320 [BEV63022.1]
GH2+CBM32+CBM32+CBM32+GH64 (1): BglaM1064_01970 [BEV57787.1]
GH3 (2): BglaM1064_55820 (BglB) [BEV63172.1]; BglaM1064_10980 (NagZ) [BEV58688.1]
GH5 (1): BglaM1064_49790 [BEV62569.1]
GH8 (1): BglaM1064_53490 (WssD) [BEV62939.1]
GH12 (1): BglaM1064_63150 [BEV63905.1]
GH13 (3): BglaM1064_41800 [BEV61770.1]; BglaM1064_41850 [BEV61775.1]; BglaM1064_41830 [BEV61773.1]
GH15 (1): BglaM1064_29130 [BEV60503.1]
GH18 (2): BglaM1064_66800 [BEV64270.1]; BglaM1064_43920 [BEV61982.1]
GH18+CBM73+CBM5 (1): BglaM1064_40240 [BEV61614.1]
GH19 (1): BglaM1064_30370 [BEV60627.1]
GH20 (2): BglaM1064_08490 [BEV58439.1]; BglaM1064_45240 (fragment) [BEV62114.1]
GH23 (6): BglaM1064_42480 [BEV61838.1]; BglaM1064_50970 [BEV62687.1]; BglaM1064_40220 [BEV61612.1]; BglaM1064_27620 [BEV60352.1]; BglaM1064_08780 [BEV58468.1]; BglaM1064_36910 [BEV61281.1]
GH23+CBM50+CBM50 (1): BglaM1064_13290 [BEV58919.1]
GH24 (2): BglaM1064_29550 [BEV60545.1]; BglaM1064_09320 [BEV58522.1]
GH27+CBM35+CBM35 (1): BglaM1064_57990 [BEV63389.1]
GH28 (2): BglaM1064_20180 [BEV59608.1]; BglaM1064_20190 [BEV59609.1]
GH37 (1): BglaM1064_58840 (TreA) [BEV63474.1]
GH39 (1): BglaM1064_64920 [BEV64082.1]
GH42 (1): BglaM1064_44770 [BEV62067.1]
GH54 (1): BglaM1064_20490 (AbfA) [BEV59639.1]
GH55 (1): BglaM1064_49960 [BEV62586.1]
GH64 (1): BglaM1064_67220 [BEV64312.1]
GH73 (2): BglaM1064_55530 [BEV63143.1]; BglaM1064_36760 (FlgJ) [BEV61266.1]
GH73+CBM50 (1): BglaM1064_41210 [BEV61711.1]
GH77 (1): BglaM1064_41840 [BEV61774.1]
GH87 (1): BglaM1064_64440 (fragment) [BEV64034.1]
GH92 (3): BglaM1064_54330 [BEV63023.1]; BglaM1064_55830 [BEV63173.1]; BglaM1064_56300 [BEV63220.1]
GH95 (1): BglaM1064_51130 [BEV62703.1]
GH102 (1): BglaM1064_05050 [BEV58095.1]
GH103 (1): BglaM1064_10120 [BEV58602.1]
GH104 (1): BglaM1064_66890 [BEV64279.1]
GH114 (1): BglaM1064_49870 [BEV62577.1]
GH135 (1): BglaM1064_46290 [BEV62219.1]
GH166+CE21 (1): BglaM1064_68020 (PelA) [BEV64392.1]
GH176 (1): BglaM1064_58670 [BEV63457.1]
GH195+CBM92 (1): BglaM1064_46810 [BEV62271.1]
GHnc (2): BglaM1064_08890 [BEV58479.1]; BglaM1064_00690 [BEV57659.1]
GHnc+GH13 (1): BglaM1064_41790 (GlgE) [BEV61769.1]
GT1 (1): BglaM1064_43980 [BEV61988.1]
GT2 (20): BglaM1064_62060 [BEV63796.1]; BglaM1064_65090 [BEV64099.1]; BglaM1064_12240 [BEV58814.1]; BglaM1064_29000 [BEV60490.1]; BglaM1064_15180 [BEV59108.1]; BglaM1064_50470 [BEV62637.1]; BglaM1064_08330 [BEV58423.1]; BglaM1064_43960 [BEV61986.1]; BglaM1064_51870 [BEV62777.1]; BglaM1064_51880 [BEV62778.1]; BglaM1064_52510 [BEV62841.1]; BglaM1064_08250 [BEV58415.1]; BglaM1064_04730 (fragment) [BEV58063.1]; BglaM1064_28990 [BEV60489.1]; BglaM1064_65060 [BEV64096.1]; BglaM1064_22160 [BEV59806.1]; BglaM1064_53510 [BEV62941.1]; BglaM1064_08260 (WbiF) [BEV58416.1]; BglaM1064_08170 [BEV58407.1]; BglaM1064_60410 [BEV63631.1]
GT2+GT2 (1): BglaM1064_08180 [BEV58408.1]
GT4 (16): BglaM1064_07280 [BEV58318.1]; BglaM1064_64950 [BEV64085.1]; BglaM1064_43600 [BEV61950.1]; BglaM1064_60450 [BEV63635.1]; BglaM1064_46970 [BEV62287.1]; BglaM1064_08320 [BEV58422.1]; BglaM1064_28530 [BEV60443.1]; BglaM1064_22430 [BEV59833.1]; BglaM1064_08230 [BEV58413.1]; BglaM1064_07210 (WcbB) [BEV58311.1]; BglaM1064_11230 [BEV58713.1]; BglaM1064_60440 [BEV63634.1]; BglaM1064_64990 [BEV64089.1]; BglaM1064_07270 (WbpY) [BEV58317.1]; BglaM1064_67970 (PelF) [BEV64387.1]; BglaM1064_02350 [BEV57825.1]
GT4+GT2+GT4 (1): BglaM1064_07240 [BEV58314.1]
GT4+GT4 (1): BglaM1064_64020 [BEV63992.1]
GT5 (1): BglaM1064_19800 (GlgA) [BEV59570.1]
GT9 (3): BglaM1064_08360 (WaaC) [BEV58426.1]; BglaM1064_29020 [BEV60492.1]; BglaM1064_32540 (WaaF) [BEV60844.1]
GT17 (1): BglaM1064_04740 [BEV58064.1]
GT19 (1): BglaM1064_24860 (LpxB) [BEV60076.1]
GT20 (4): BglaM1064_11210 (Otsa_1) [BEV58711.1]; BglaM1064_30290 (Otsa_2) [BEV60619.1]; BglaM1064_59550 (Otsa_3) [BEV63545.1]; BglaM1064_61990 (Otsa_4) [BEV63789.1]
GT21 (2): BglaM1064_64500 [BEV64040.1]; BglaM1064_11330 [BEV58723.1]
GT28 (2): BglaM1064_54750 (Murg_2) [BEV63065.1]; BglaM1064_05240 (Murg_1) [BEV58114.1]
GT30 (1): BglaM1064_08380 (KdtA) [BEV58428.1]
GT41 (2): BglaM1064_02260 [BEV57816.1]; BglaM1064_40060 [BEV61596.1]
GT51 (6): BglaM1064_23240 [BEV59914.1]; BglaM1064_68680 [BEV64458.1]; BglaM1064_05760 (MtgA) [BEV58166.1]; BglaM1064_41880 [BEV61778.1]; BglaM1064_03730 (MrcA) [BEV57963.1]; BglaM1064_52120 [BEV62802.1]
GT83 (1): BglaM1064_22130 [BEV59803.1]
GT84+GH189+GH94 (1): BglaM1064_51280 [BEV62718.1]
GT104 (1): BglaM1064_11010 [BEV58691.1]
GT107+GT107 (1): BglaM1064_07200 (WcbA) [BEV58310.1]
GT112 (1): BglaM1064_70290 [BEV64619.1]
GT119 (2): BglaM1064_37710 (MrdB) [BEV61361.1]; BglaM1064_05230 (FtsW) [BEV58113.1]
GT121 (2): BglaM1064_29010 [BEV60491.1]; BglaM1064_04750 [BEV58065.1]
GTnc (4): BglaM1064_07330 (WcbO) (fragment) [BEV58323.1]; BglaM1064_43630 [BEV61953.1]; BglaM1064_60420 [BEV63632.1]; BglaM1064_08220 [BEV58412.1]
PL7 (4): BglaM1064_55890 [BEV63179.1]; BglaM1064_45350 [BEV62125.1]; BglaM1064_46270 [BEV62217.1]; BglaM1064_20710 [BEV59661.1]
CE4 (2): BglaM1064_61150 [BEV63705.1]; BglaM1064_23380 [BEV59928.1]
CE9 (2): BglaM1064_23630 (Naga_1) [BEV59953.1]; BglaM1064_34700 (Naga_2) [BEV61060.1]
CE11 (2): BglaM1064_07370 (WcbS) [BEV58327.1]; BglaM1064_05310 (LpxC) [BEV58121.1]
AA10 (1): BglaM1064_33940 [BEV60984.1]
CBM5+GH46 (1): BglaM1064_41570 [BEV61747.1]
CBM12+GH18 (1): BglaM1064_64430 [BEV64033.1]
CBM12+GH19 (1): BglaM1064_67700 [BEV64360.1]
CBM42+CBM12+GH18 (1): BglaM1064_44050 [BEV61995.1]
CBM48+GH13 (3): BglaM1064_41810 (GlgB) [BEV61771.1]; BglaM1064_55290 [BEV63119.1]; BglaM1064_41820 (fragment) [BEV61772.1]
CBM50 (3): BglaM1064_21830 [BEV59773.1]; BglaM1064_14050 [BEV58995.1]; BglaM1064_63590 [BEV63949.1]